Organism: Microbacterium mangrovi. Proteins placed by automatic annotation (unreviewed entries).

Member: phosphoenolpyruvate carboxykinase (GTP) (EC 4.1.1.32). Genes: pckG (LK09_18885, A0A0B1ZXI6)
  oxaloacetate + GTP = phosphoenolpyruvate + GDP + CO2 [RHEA:10388]
Member: fructose-bisphosphatase (EC 3.1.3.11). Genes: glpX (LK09_05510, A0A0B2A9M1)
  beta-D-fructose 1,6-bisphosphate + H2O = beta-D-fructose 6-phosphate + phosphate [RHEA:11064]
Member: glucose-6-phosphate isomerase (EC 5.3.1.9). Genes: pgi (LK09_15850, A0A0B2A478)
  alpha-D-glucose 6-phosphate = beta-D-fructose 6-phosphate [RHEA:11816]
Member: triose-phosphate isomerase (EC 5.3.1.1). Genes: tpiA (LK09_13585, A0A0B2A5K9)
  D-glyceraldehyde 3-phosphate = dihydroxyacetone phosphate [RHEA:18585]
Member: pyruvate carboxylase (EC 6.4.1.1). Genes: LK09_13985 (A0A0B2A0E6), LK09_08050 (A0A0B2A5S0)
  hydrogencarbonate + pyruvate + ATP = oxaloacetate + ADP + phosphate + H(+) [RHEA:20844]

Pathway: gluconeogenesis (carbohydrate biosynthesis) in Microbacterium mangrovi.
